A KEGG organism pathway
Organism: Uncultured Sphingopyxis sp. UC10 (Prokaryotes > Bacteria > Alphaproteobacteria > Sphingopyxis)
The steps and any description are KEGG's general ones. This genome's genes are matched to them by orthology.

Reactions:
  L-Selenocysteine => L-Alanine + Hydrogen selenide. L-Selenocysteine + Reduced acceptor <=> Hydrogen selenide + L-Alanine + Acceptor (R03599, EC 4.4.1.16). Catalysed by cysteine desulfurase / selenocysteine lyase: sufS (SPPYR_2568).
  Selenate => Adenylyl selenate. ATP + Selenate <=> Diphosphate + Adenylyl selenate (R04929, EC 2.7.7.4). Catalysed by bifunctional enzyme CysN/CysC: nodQ (SPPYR_1710); sulfate adenylyltransferase subunit 2: cysD (SPPYR_1709).
  L-Selenocystathionine => Selenohomocysteine. L-Selenocystathionine + H2O <=> Selenohomocysteine + Ammonia + Pyruvate (R04941, EC 4.4.1.13). Catalysed by cysteine-S-conjugate beta-lyase: metC (SPPYR_3224), metC (SPPYR_0705).
  Selenohomocysteine => L-Selenomethionine. Selenohomocysteine + 5-Methyltetrahydropteroyltri-L-glutamate <=> L-Selenomethionine + Tetrahydropteroyltri-L-glutamate (R09365, EC 2.1.1.14). Catalysed by 5-methyltetrahydropteroyltriglutamate--homocysteine methyltransferase: SPPYR_2429.
  L-Selenomethionine => Methaneselenol. L-Selenomethionine + H2O <=> Methaneselenol + Ammonia + 2-Oxobutanoate (R04770, EC 4.4.1.11). Catalysed by methionine-gamma-lyase: SPPYR_2665.
  L-Selenomethionine => Selenomethionyl-tRNA(Met). ATP + L-Selenomethionine + tRNA(Met) <=> AMP + Diphosphate + Selenomethionyl-tRNA(Met) (R04773, EC 6.1.1.10). Catalysed by methionyl-tRNA synthetase: metG (SPPYR_1927).
  Selenite => Hydrogen selenide. Hydrogen selenide + 3 NADP+ + 3 H2O <=> Selenite + 3 NADPH + 5 H+ (R03596, EC 1.8.1.9). Catalysed by thioredoxin reductase (NADPH): SPPYR_1859, trxB (SPPYR_0860).
  Methylselenic acid => Methaneselenol. 2 NADPH + 2 H+ + Methylselenic acid <=> 2 NADP+ + 2 H2O + Methaneselenol (R09372, EC 1.8.1.9). Catalysed by thioredoxin reductase (NADPH): SPPYR_1859, trxB.

The pathway described above: Selenocompound metabolism - Uncultured Sphingopyxis sp. UC10
KEGG pathway sphu00450
Class: Metabolism > Metabolism of other amino acids
